TRNA-queuosine biosynthesis in Pseudomethylobacillus aquaticus

Class: tRNA modification. Proteins placed by automatic annotation (unreviewed entries).

Member: preQ1 synthase (EC 1.7.1.13). Genes: queF (ED236_00885, A0A3N0V5I7)
  7-aminomethyl-7-carbaguanine + 2 NADP(+) = 7-cyano-7-carbaguanine + 2 NADPH + 3 H(+) [RHEA:13409]
Member: tRNA-guanosine(34) preQ1 transglycosylase (EC 2.4.2.29). Genes: tgt (ED236_11565, A0A3N0UVI4)
  7-aminomethyl-7-carbaguanine + guanosine(34) in tRNA = 7-aminomethyl-7-carbaguanosine(34) in tRNA + guanine [RHEA:24104]
Member: S-adenosylmethionine:tRNA ribosyltransferase-isomerase (EC 2.4.99.17). Genes: queA (ED236_07395, A0A3N0V0M4)
  7-aminomethyl-7-carbaguanosine(34) in tRNA + S-adenosyl-L-methionine = epoxyqueuosine(34) in tRNA + adenine + L-methionine + 2 H(+) [RHEA:32155]
Member: epoxyqueuosine reductase (EC 1.17.99.6). Genes: queG (ED236_01875, A0A3N0V7J1)
  epoxyqueuosine(34) in tRNA + AH2 = queuosine(34) in tRNA + A + H2O [RHEA:32159]
